One subsystem of EMBL GEMs Parachlamydia acanthamoebae UV 7, a genome-scale metabolic model of Parachlamydia acanthamoebae UV 7: 6 reactions and 3 genes.
The model file names no subsystems; reactions are grouped by the subsystem or pathway that their identifiers have in BiGG, VMH, KEGG or MetaCyc, so a group may be only a fragment of its pathway.

1. Adenylosuccinate synthase, EC 6.3.4.4
   L-Aspartate + GTP + IMP → N6-(1,2-Dicarboxyethyl)-AMP + GDP + 2 H+ + Phosphate  (cytosol)

2. Adenylsuccinate lyase, EC 4.3.2.2
   N6-(1,2-Dicarboxyethyl)-AMP ⇌ AMP + Fumarate  (cytosol)

3. CTP synthase (glutamine), EC 6.3.4.2
   ATP + L-Glutamine + H2O + UTP → ADP + CTP + L-Glutamate + 2 H+ + Phosphate  (cytosol)
   Genes: WP_006339768.1

4. GMP synthase, EC 6.3.5.2
   ATP + Ammonium + Xanthosine 5'-phosphate → AMP + GMP + 2 H+ + Diphosphate  (cytosol)
   Genes: WP_013924437.1

5. Guanylate kinase  GMPdATP, EC 2.7.4.8
   DATP + GMP ⇌ DADP + GDP  (cytosol)
   Genes: WP_013925231.1

6. GMP synthase, EC 6.3.5.2
   ATP + L-Glutamine + H2O + Xanthosine 5'-phosphate → AMP + L-Glutamate + GMP + 2 H+ + Diphosphate  (cytosol)
   Genes: WP_013924437.1

Genes: WP_006339768.1, WP_013925231.1, WP_013924437.1

Subsystem: Purine and Pyrimidine Biosynthesis